FAD biosynthesis in Paracoccus contaminans

Class: Cofactor biosynthesis. Proteins placed by automatic annotation (unreviewed entries).

Sub-pathway: FAD from FMN
Step 1 of 1: FAD synthase (EC 2.7.7.2); riboflavin kinase (EC 2.7.1.26). Genes: B0A89_13390 (A0A1W6D1D5)
  FMN + ATP + H(+) = FAD + diphosphate [RHEA:17237]
  riboflavin + ATP = FMN + ADP + H(+) [RHEA:14357]
